# Pantothenate and CoA biosynthesis - Phyllostomus discolor (pale spear-nosed bat)
KEGG pathway pdic00770
Organism: Phyllostomus discolor (pale spear-nosed bat) (Eukaryotes > Animals > Mammals > Chiroptera)
Derived from the reference map by orthology, which does not show that the pathway is active here.
Class: Metabolism > Metabolism of cofactors and vitamins

Coenzyme A biosynthesis, pantothenate => CoA (module M00120, complete in this genome):
Step 1: Pantothenate => D-4'-Phosphopantothenate. ATP + Pantothenate <=> ADP + D-4'-Phosphopantothenate (R03018, EC 2.7.1.33). Catalysed by type II pantothenate kinase: PANK1 (114496587), PANK2 (114506619), PANK3 (114509782).
Step 2: D-4'-Phosphopantothenate => (R)-4'-Phosphopantothenoyl-L-cysteine. ATP + D-4'-Phosphopantothenate + L-Cysteine <=> AMP + Diphosphate + (R)-4'-Phosphopantothenoyl-L-cysteine (R04230, EC 6.3.2.51). Catalysed by phosphopantothenate---cysteine ligase (ATP): PPCS (114496621).
Step 3: (R)-4'-Phosphopantothenoyl-L-cysteine => Pantetheine 4'-phosphate. (R)-4'-Phosphopantothenoyl-L-cysteine <=> Pantetheine 4'-phosphate + CO2 (R03269, EC 4.1.1.36). Catalysed by phosphopantothenoylcysteine decarboxylase: PPCDC (114492686).
Step 4: Pantetheine 4'-phosphate <=> Dephospho-CoA. ATP + Pantetheine 4'-phosphate <=> Diphosphate + Dephospho-CoA (R03035, EC 2.7.7.3). Catalysed by phosphopantetheine adenylyltransferase / dephospho-CoA kinase: COASY (114503453).
Step 5: Dephospho-CoA => CoA. ATP + Dephospho-CoA <=> ADP + CoA (R00130, EC 2.7.1.24). Catalysed by phosphopantetheine adenylyltransferase / dephospho-CoA kinase: COASY.

Pyrimidine degradation, uracil => beta-alanine, thymine => 3-aminoisobutanoate (module M00046, complete in this genome):
Step 1: Uracil <=> 5,6-Dihydrouracil. 5,6-Dihydrouracil + NADP+ <=> Uracil + NADPH + H+ (R00978, EC 1.3.1.2). Catalysed by dihydropyrimidine dehydrogenase (NADP+): DPYD (114489423).
Step 2: 5,6-Dihydrouracil => 3-Ureidopropionate. 5,6-Dihydrouracil + H2O <=> 3-Ureidopropionate (R02269, EC 3.5.2.2). Catalysed by dihydropyrimidinase: DPYS (114514635).
Step 3: 3-Ureidopropionate => beta-Alanine. 3-Ureidopropionate + H2O <=> beta-Alanine + CO2 + Ammonia (R00905, EC 3.5.1.6). Catalysed by beta-ureidopropionase: UPB1 (114509840).
Step 4: New starting compound: Thymine => (R)-5,6-Dihydrothymine. (R)-5,6-Dihydrothymine + NADP+ <=> Thymine + NADPH + H+ (R01415, EC 1.3.1.2). Catalysed by dihydropyrimidine dehydrogenase (NADP+): DPYD.
Step 5: (R)-5,6-Dihydrothymine => (R)-3-Ureidoisobutyrate. (R)-5,6-Dihydrothymine + H2O <=> (R)-3-Ureidoisobutyrate (R03055, EC 3.5.2.2). Catalysed by dihydropyrimidinase: DPYS.
Step 6: (R)-3-Ureidoisobutyrate => (R)-3-Amino-2-methylpropanoate. (R)-3-Ureidoisobutyrate + H2O <=> (R)-3-Amino-2-methylpropanoate + CO2 + Ammonia (R04666, EC 3.5.1.6). Catalysed by beta-ureidopropionase: UPB1.

Further reactions:
- L-Valine <=> 3-Methyl-2-oxobutanoic acid. L-Valine + 2-Oxoglutarate <=> 3-Methyl-2-oxobutanoic acid + L-Glutamate (R01214, EC 2.6.1.42). Catalysed by branched-chain amino acid aminotransferase: BCAT2 (114510975), BCAT1 (114513393).
- L-Aspartate => beta-Alanine. L-Aspartate <=> beta-Alanine + CO2 (R00489, EC 4.1.1.11). Catalysed by sulfinoalanine decarboxylase / aspartate 1-decarboxylase: GADL1 (114501887), CSAD (114513609).
- 3-Aminopropanal => beta-Alanine. 3-Aminopropanal + NAD+ + H2O <=> beta-Alanine + NADH + H+ (R00904, EC 1.2.1.3). Catalysed by aldehyde dehydrogenase (NAD+): ALDH1B1 (114499240), ALDH2 (114509749), ALDH16A1 (114511224), ALDH3A2 (114515124).
- Pantetheine 4'-phosphate <=> Dephospho-CoA. Dephospho-CoA + H2O <=> Pantetheine 4'-phosphate + AMP (R03036, EC 3.6.1.9). Catalysed by ectonucleotide pyrophosphatase/phosphodiesterase family member 1/3: ENPP1 (114494334), ENPP3 (114494501).
- CoA + Apo-[acyl-carrier protein] => Acyl-carrier protein + Adenosine 3',5'-bisphosphate. CoA + Apo-[acyl-carrier protein] <=> Adenosine 3',5'-bisphosphate + Acyl-carrier protein (R01625, EC 2.7.8.-). Catalysed by 4'-phosphopantetheinyl transferase: AASDHPPT (114500494).
- Pantetheine => Pantetheine 4'-phosphate. ATP + Pantetheine <=> ADP + Pantetheine 4'-phosphate (R02971, EC 2.7.1.33). Catalysed by type II pantothenate kinase: PANK1, PANK2, PANK3.
- Pantetheine => Pantothenate. Pantetheine + H2O <=> Pantothenate + Cysteamine (R02973, EC 3.5.1.92). Catalysed by pantetheine hydrolase: VNN2 (114494440), 114494515.
- N-((R)-Pantothenoyl)-L-cysteine => (R)-4'-Phosphopantothenoyl-L-cysteine. ATP + N-((R)-Pantothenoyl)-L-cysteine <=> ADP + (R)-4'-Phosphopantothenoyl-L-cysteine (R04391, EC 2.7.1.33). Catalysed by type II pantothenate kinase: PANK1, PANK2, PANK3.

Modules complete in this genome:
- Pyrimidine degradation, uracil => beta-alanine, thymine => 3-aminoisobutanoate (M00046)
- Coenzyme A biosynthesis, pantothenate => CoA (M00120)
